UDP-alpha-D-xylose biosynthesis in Rhizobium johnstonii 3841

Class: Nucleotide-sugar biosynthesis. Proteins placed by automatic annotation (unreviewed entries).

Other members. Genes: pRL90147 (Q1M8Z0), RL0560 (Q1MLV0), RL0077 (Q1MN87)
